XMP biosynthesis via de novo pathway in Halalkalibacillus sediminis

Class: Purine metabolism. Proteins placed by automatic annotation (unreviewed entries).

Sub-pathway: XMP from IMP
Step 1 of 1: IMP dehydrogenase (EC 1.1.1.205). Genes: guaB (CEY16_04485, A0A2I0QXE6)
  IMP + NAD(+) + H2O = XMP + NADH + H(+) [RHEA:11708]
